Polyketide sugar unit biosynthesis - Anaerocolumna chitinilytica
KEGG pathway acht00523
Organism: Anaerocolumna chitinilytica (Prokaryotes > Bacteria > Clostridia > Anaerocolumna)
The steps and any description are KEGG's general ones. This genome's genes are matched to them by orthology.
Class: Metabolism > Metabolism of terpenoids and polyketides

dTDP-L-Rha biosynthesis, Glc-1P => dTDP-L-Rha (module M00793, complete in this genome):
Step 1: D-Glucose 1-phosphate => dTDP-glucose. dTTP + D-Glucose 1-phosphate <=> Diphosphate + dTDP-glucose (R02328, EC 2.7.7.24). Catalysed by glucose-1-phosphate thymidylyltransferase: bsdcttw_39390.
Step 2: dTDP-glucose => dTDP-4-oxo-6-deoxy-D-glucose. dTDP-glucose <=> dTDP-4-oxo-6-deoxy-D-glucose + H2O (R06513, EC 4.2.1.46). Catalysed by dTDP-glucose 4,6-dehydratase: spsJ_1 (bsdcttw_18380), spsJ_2 (bsdcttw_39360).
Step 3: dTDP-4-oxo-6-deoxy-D-glucose <=> dTDP-4-dehydro-beta-L-rhamnose (R06514, EC 5.1.3.13). Catalysed by dTDP-4-dehydrorhamnose 3,5-epimerase: bsdcttw_39380.
Step 4: dTDP-4-dehydro-beta-L-rhamnose => dTDP-L-rhamnose. dTDP-L-rhamnose + NADP+ <=> dTDP-4-dehydro-beta-L-rhamnose + NADPH + H+ (R02777, EC 1.1.1.133). Catalysed by dTDP-4-dehydrorhamnose reductase: bsdcttw_49210, bsdcttw_39370.

Modules complete in this genome:
- dTDP-L-Rha biosynthesis, Glc-1P => dTDP-L-Rha (M00793)
